Organism: Vibrio ezurae NBRC 102218. Proteins placed by automatic annotation (unreviewed entries).

Sub-pathway: CoA from (R)-pantothenate
Step 1 of 5: pantothenate kinase (EC 2.7.1.33). Genes: coaA (VEZ01S_61_00030, U3AND7)
  (R)-pantothenate + ATP = (R)-4'-phosphopantothenate + ADP + H(+) [RHEA:16373]
Step 3 of 5: phosphopantothenoylcysteine decarboxylase (EC 4.1.1.36); phosphopantothenate--cysteine ligase (CTP) (EC 6.3.2.5). Genes: coaBC (VEZ01S_45_01010, U3B4U8)
  N-[(R)-4-phosphopantothenoyl]-L-cysteine + H(+) = (R)-4'-phosphopantetheine + CO2 [RHEA:16793]
  (R)-4'-phosphopantothenate + L-cysteine + CTP = N-[(R)-4-phosphopantothenoyl]-L-cysteine + CMP + diphosphate + H(+) [RHEA:19397]
Step 4 of 5: pantetheine-phosphate adenylyltransferase (EC 2.7.7.3). Genes: coaD (VEZ01S_37_01040, U3CH51)
  (R)-4'-phosphopantetheine + ATP + H(+) = 3'-dephospho-CoA + diphosphate [RHEA:19801]
Step 5 of 5: dephospho-CoA kinase (EC 2.7.1.24). Genes: coaE (VEZ01S_02_01030, U3AZ77)
  3'-dephospho-CoA + ATP = ADP + CoA + H(+) [RHEA:18245]

Pathway: coenzyme A biosynthesis (cofactor biosynthesis) in Vibrio ezurae NBRC 102218.
